Urea degradation in Stachybotrys elegans

Class: Nitrogen metabolism. Proteins placed by automatic annotation (unreviewed entries).

Sub-pathway: CO(2) and NH(3) from urea (urease route)
Step 1 of 1: urease (EC 3.5.1.5). Genes: B0I35DRAFT_430296 (A0A8K0SU47)
  urea + 2 H2O + H(+) = hydrogencarbonate + 2 NH4(+) [RHEA:20557]
